Organism: Davidia involucrata
Source: MapMan bin assignment (PLAZA 5.0)

Genes assigned to this bin (2):
- Dinv42419
- Dinv25529

MapMan bin: Photosynthesis > calvin cycle > ribulose-1,5-bisphosphat carboxylase/oxygenase (RuBisCo) activity > RuBisCo assembly > auxiliary co-chaperone (CPN20)
Identifier: 1.2.1.2.2
Parent bin: Photosynthesis > calvin cycle > ribulose-1,5-bisphosphat carboxylase/oxygenase (RuBisCo) activity > RuBisCo assembly
